ecModel_batch_curated (Yeast-Species-GEMs, ec_Lachancea_fermentati_GEM): Biosynthesis of antibiotics (part 3 of 3)
Organism: Lachancea fermentati
441 reactions and 186 genes.

296. N-acteylglutamate synthase (No1) (r_0761No1)
   pmet_r_0761 [mitochondrion] + 1.1273e-06 prot_A0A1G4MKN6 [cytoplasm] → coenzyme A [mitochondrion] + H+ [mitochondrion] + N-acetyl-L-glutamate [mitochondrion]
   Genes: A0A1G4MKN6_LACFM

297. acetylglutamate kinase (r_0115), EC 1.2.1.38, 2.7.2.8
   ATP + N-acetyl-L-glutamate → ADP + N-acetyl-L-gamma-glutamyl phosphate  (mitochondrion)
   Genes: A0A1G4M7R6_LACFM

298. N-acetyl-g-glutamyl-phosphate reductase (r_0759), EC 1.2.1.38, 2.7.2.8
   H+ + N-acetyl-L-gamma-glutamyl phosphate + NADPH → 2-acetamido-5-oxopentanoate + NADP(+) + phosphate  (mitochondrion)
   Genes: A0A1G4M7R6_LACFM

299. aldehyde dehydrogenase (acetylaldehyde, NADP) (r_0175), EC 1.2.1.5
   acetaldehyde + H2O + NADP(+) → acetate + 2 H+ + NADPH  (mitochondrion)
   Genes: A0A1G4MIB6_LACFM or A0A1G4MIB6_LACFM or A0A1G4M7Q9_LACFM or A0A1G4MC91_LACFM

300. aldehyde dehydrogenase (indole-3-acetaldehyde, NADP) (r_0178), EC 1.2.1.5
   H2O + indol-3-ylacetaldehyde + NADP(+) → 2 H+ + indole-3-acetate + NADPH  (mitochondrion)
   Genes: A0A1G4MIB6_LACFM or A0A1G4MIB6_LACFM or A0A1G4M7Q9_LACFM or A0A1G4MC91_LACFM

301. isocitrate dehydrogenase (arm) (arm_r_2131)
   isocitrate + NADP(+) → pmet_r_2131  (mitochondrion)
   Genes: A0A1G4MFD3_LACFM or A0A1G4MDN4_LACFM

302. isocitrate dehydrogenase (No1) (r_2131No1)
   4.7646e-06 prot_A0A1G4MFD3 [cytoplasm] + pmet_r_2131 [mitochondrion] → 2-oxoglutarate [mitochondrion] + carbon dioxide [mitochondrion] + NADPH [mitochondrion]
   Genes: A0A1G4MFD3_LACFM

303. isocitrate dehydrogenase (No2) (r_2131No2)
   4.7646e-06 prot_A0A1G4MDN4 [cytoplasm] + pmet_r_2131 [mitochondrion] → 2-oxoglutarate [mitochondrion] + carbon dioxide [mitochondrion] + NADPH [mitochondrion]
   Genes: A0A1G4MDN4_LACFM

304. N-acteylglutamate synthase (reversible) (arm) (arm_r_0761_REV)
   coenzyme A + H+ + N-acetyl-L-glutamate → pmet_r_0761_REV  (mitochondrion)
   Genes: A0A1G4MKN6_LACFM or A0A1G4MJ36_LACFM

305. N-acteylglutamate synthase (reversible) (No1) (r_0761_REVNo1)
   1.1273e-06 prot_A0A1G4MKN6 [cytoplasm] + pmet_r_0761_REV [mitochondrion] → acetyl-CoA [mitochondrion] + L-glutamate [mitochondrion]
   Genes: A0A1G4MKN6_LACFM

306. hydroxymethylglutaryl CoA synthase (No1) (r_0560No1)
   acetoacetyl-CoA [mitochondrion] + acetyl-CoA [mitochondrion] + H2O [mitochondrion] + 0.0041646 prot_A0A1G4M8P9 [cytoplasm] → 3-hydroxy-3-methylglutaryl-CoA [mitochondrion] + coenzyme A [mitochondrion] + H+ [mitochondrion]
   Genes: A0A1G4M8P9_LACFM

307. ornithine transacetylase (No1) (r_0818No1)
   L-glutamate [mitochondrion] + N(2)-acetyl-L-ornithine [mitochondrion] + 1.1273e-06 prot_A0A1G4MJ36 [cytoplasm] → N-acetyl-L-glutamate [mitochondrion] + ornithine [mitochondrion]
   Genes: A0A1G4MJ36_LACFM

308. N-acteylglutamate synthase (reversible) (No2) (r_0761_REVNo2)
   1.1273e-06 prot_A0A1G4MJ36 [cytoplasm] + pmet_r_0761_REV [mitochondrion] → acetyl-CoA [mitochondrion] + L-glutamate [mitochondrion]
   Genes: A0A1G4MJ36_LACFM

309. N-acteylglutamate synthase (No2) (r_0761No2)
   pmet_r_0761 [mitochondrion] + 1.1273e-06 prot_A0A1G4MJ36 [cytoplasm] → coenzyme A [mitochondrion] + H+ [mitochondrion] + N-acetyl-L-glutamate [mitochondrion]
   Genes: A0A1G4MJ36_LACFM

310. malate dehydrogenase (reversible) (No1) (r_0713_REVNo1)
   H+ [mitochondrion] + NADH [mitochondrion] + oxaloacetate [mitochondrion] + 6.101e-08 prot_A0A1G4MAS0 [cytoplasm] → (S)-malate [mitochondrion] + NAD [mitochondrion]
   Genes: A0A1G4MAS0_LACFM

311. cis-aconitate(3-) to isocitrate (reversible) (arm) (arm_r_0280_REV)
   isocitrate → pmet_r_0280_REV  (mitochondrion)
   Genes: A0A1G4MGT4_LACFM or A0A1G4MAY9_LACFM

312. cis-aconitate(3-) to isocitrate (reversible) (No1) (r_0280_REVNo1)
   1.382e-10 prot_A0A1G4MGT4 [cytoplasm] + pmet_r_0280_REV [mitochondrion] → cis-aconitate [mitochondrion] + H2O [mitochondrion]
   Genes: A0A1G4MGT4_LACFM

313. citrate to cis-aconitate(3-) (reversible) (arm) (arm_r_0302_REV)
   cis-aconitate + H2O → pmet_r_0302_REV  (mitochondrion)
   Genes: A0A1G4MGT4_LACFM or A0A1G4MAY9_LACFM

314. citrate to cis-aconitate(3-) (reversible) (No1) (r_0302_REVNo1)
   1.382e-10 prot_A0A1G4MGT4 [cytoplasm] + pmet_r_0302_REV [mitochondrion] → citrate [mitochondrion]
   Genes: A0A1G4MGT4_LACFM

315. citrate to cis-aconitate(3-) (reversible) (No2) (r_0302_REVNo2)
   1.382e-10 prot_A0A1G4MAY9 [cytoplasm] + pmet_r_0302_REV [mitochondrion] → citrate [mitochondrion]
   Genes: A0A1G4MAY9_LACFM

316. cis-aconitate(3-) to isocitrate (reversible) (No2) (r_0280_REVNo2)
   1.382e-10 prot_A0A1G4MAY9 [cytoplasm] + pmet_r_0280_REV [mitochondrion] → cis-aconitate [mitochondrion] + H2O [mitochondrion]
   Genes: A0A1G4MAY9_LACFM

317. cis-aconitate(3-) to isocitrate (No2) (r_0280No2)
   pmet_r_0280 [mitochondrion] + 1.382e-10 prot_A0A1G4MAY9 [cytoplasm] → isocitrate [mitochondrion]
   Genes: A0A1G4MAY9_LACFM

318. citrate to cis-aconitate(3-) (No2) (r_0302No2)
   1.382e-10 prot_A0A1G4MAY9 [cytoplasm] + pmet_r_0302 [mitochondrion] → cis-aconitate [mitochondrion] + H2O [mitochondrion]
   Genes: A0A1G4MAY9_LACFM

319. acetyl-CoA synthetase (No2) (r_0113No2)
   4.1708e-06 prot_A0A1G4MCL2 [cytoplasm] + pmet_r_0113 [mitochondrion] → acetyl-CoA [mitochondrion] + AMP [mitochondrion] + diphosphate [mitochondrion]
   Genes: A0A1G4MCL2_LACFM

320. aldehyde dehydrogenase (indole-3-acetaldehyde, NAD) (r_0176), EC 1.2.1.5
   H2O + indol-3-ylacetaldehyde + NAD → 2 H+ + indole-3-acetate + NADH  (mitochondrion)
   Genes: A0A1G4MIB6_LACFM or A0A1G4MIB6_LACFM or A0A1G4M7Q9_LACFM or A0A1G4MC91_LACFM

321. aldehyde dehydrogenase (isoamyl alcohol, NAD) (r_0180), EC 1.1.1.1
   3-methylbutanal + H+ + NADH → isoamylol + NAD  (mitochondrion)
   Genes: A0A1G4MI05_LACFM or A0A1G4MF63_LACFM or A0A1G4MBD6_LACFM or A0A1G4MBD6_LACFM or A0A1G4MBM3_LACFM

322. aldehyde dehydrogenase (isobutyl alcohol, NAD) (r_0183), EC 1.1.1.1
   H+ + isobutyraldehyde + NADH → isobutanol + NAD  (mitochondrion)
   Genes: A0A1G4MI05_LACFM or A0A1G4MF63_LACFM or A0A1G4MBD6_LACFM or A0A1G4MBD6_LACFM or A0A1G4MBM3_LACFM

323. aldehyde dehydrogenase (tryptophol, NAD) (r_0187), EC 1.1.1.1
   H+ + indol-3-ylacetaldehyde + NADH → NAD + tryptophol  (mitochondrion)
   Genes: A0A1G4MI05_LACFM or A0A1G4MF63_LACFM or A0A1G4MBD6_LACFM or A0A1G4MBD6_LACFM or A0A1G4MBM3_LACFM

324. Aminobutyraldehyde dehydrogenase (r_0201), EC 1.2.1.5
   4-aminobutanal + H2O + NAD → gamma-aminobutyrate + 2 H+ + NADH  (mitochondrion)
   Genes: A0A1G4MIB6_LACFM or A0A1G4MIB6_LACFM or A0A1G4M7Q9_LACFM or A0A1G4MC91_LACFM

325. C-4 methyl sterol oxidase (r_0238), EC 1.14.13.72
   4alpha-methylzymosterol + H+ + NADPH + oxygen → H2O + NADP(+) + zymosterol intermediate 1a  (cytoplasm)
   Genes: A0A1G4MD21_LACFM

326. C-4 methyl sterol oxidase (r_0239), EC 1.14.13.72
   H+ + NADPH + oxygen + zymosterol intermediate 1a → 2 H2O + NADP(+) + zymosterol intermediate 1b  (cytoplasm)
   Genes: A0A1G4MD21_LACFM

327. C-4 methyl sterol oxidase (r_0240), EC 1.14.13.72
   H+ + NADPH + oxygen + zymosterol intermediate 1b → H2O + NADP(+) + zymosterol intermediate 1c  (cytoplasm)
   Genes: A0A1G4MD21_LACFM

328. C-s24 sterol reductase (r_0244), EC 1.3.1.71
   ergosta-5,7,22,24(28)-tetraen-3beta-ol + H+ + NADPH → ergosterol + NADP(+)  (endoplasmic reticulum)
   Genes: A0A1G4MB90_LACFM

329. cysteine synthase (r_0312), EC 2.5.1.47, 2.5.1.49
   hydrogen sulfide + O-acetyl-L-serine → acetate + H+ + L-cysteine  (cytoplasm)
   Genes: A0A1G4MAP5_LACFM

330. L-allo-threonine aldolase (r_0675), EC 4.1.2.48
   L-allothreonine → acetaldehyde + L-glycine  (cytoplasm)
   Genes: A0A1G4MAM1_LACFM

331. L-threonine deaminase (r_0692), EC 4.3.1.17, 4.3.1.19
   L-threonine → 2-oxobutanoate + ammonium  (cytoplasm)
   Genes: A0A1G4MIZ1_LACFM or A0A1G4MGM1_LACFM

332. squalene epoxidase (NAD) (r_1010), EC 1.14.14.17
   H+ + NADH + oxygen + squalene → (S)-2,3-epoxysqualene + H2O + NAD  (endoplasmic reticulum)
   Genes: A0A1G4M7C7_LACFM

333. squalene epoxidase (NADP) (r_1011), EC 1.14.14.17
   H+ + NADPH + oxygen + squalene → (S)-2,3-epoxysqualene + H2O + NADP(+)  (endoplasmic reticulum)
   Genes: A0A1G4M7C7_LACFM

334. threonine aldolase (r_1040), EC 4.1.2.48
   L-threonine → acetaldehyde + L-glycine  (cytoplasm)
   Genes: A0A1G4MAM1_LACFM

335. 3-oxoacyl-ACP reductase (3-hydroxybutanoyl-ACP) (r_2145), EC 1.1.1.100
   H+ + NADPH + acetoacetyl-ACP → NADP(+) + 3-hydroxybutanoyl-ACP  (mitochondrion)
   Genes: A0A1G4MFA5_LACFM

336. 3-oxoacyl-ACP reductase (3-hydroxyhexanoyl-ACP) (r_2146), EC 1.1.1.100
   H+ + NADPH + 3-oxo-hexanoyl-ACP → NADP(+) + 3-hydroxyhexanoyl-ACP  (mitochondrion)
   Genes: A0A1G4MFA5_LACFM

337. 3-oxoacyl-ACP reductase (3-hydroxyoctanoyl-ACP) (r_2147), EC 1.1.1.100
   H+ + NADPH + 3-oxo-octanoyl-ACP → NADP(+) + 3-hydroxyoctanoyl-ACP  (mitochondrion)
   Genes: A0A1G4MFA5_LACFM

338. acetyl-CoA C-acyltransferase (acetyl-CoA) (r_2283), EC 2.3.1.16
   coenzyme A + acetoacetyl-CoA → 2 acetyl-CoA  (peroxisome)
   Genes: A0A1G4ME44_LACFM

339. acetyl-CoA C-acyltransferase (butanoyl-CoA) (r_2284), EC 2.3.1.16
   coenzyme A + 3-oxohexanoyl-CoA → acetyl-CoA + butanoyl-CoA  (peroxisome)
   Genes: A0A1G4ME44_LACFM

340. acetyl-CoA C-acyltransferase (hexanoyl-CoA) (r_2285), EC 2.3.1.16
   coenzyme A + 3-oxooctanoyl-CoA → acetyl-CoA + hexanoyl-CoA  (peroxisome)
   Genes: A0A1G4ME44_LACFM

341. acetyl-CoA C-acyltransferase (stearoyl-CoA) (r_2286), EC 2.3.1.16
   coenzyme A + 3-oxoicosanoyl-CoA → acetyl-CoA + stearoyl-CoA  (peroxisome)
   Genes: A0A1G4ME44_LACFM

342. acetyl-CoA C-acyltransferase (icosanoyl-CoA) (r_2287), EC 2.3.1.16
   coenzyme A + 3-oxodocosanoyl-CoA → acetyl-CoA + icosanoyl-CoA  (peroxisome)
   Genes: A0A1G4ME44_LACFM

343. acetyl-CoA C-acyltransferase (docosanoyl-CoA) (r_2288), EC 2.3.1.16
   coenzyme A + 3-oxotetracosanoyl-CoA → acetyl-CoA + docosanoyl-CoA  (peroxisome)
   Genes: A0A1G4ME44_LACFM

344. acetyl-CoA C-acyltransferase (cis-tetradec-7-enoyl-CoA) (r_2289), EC 2.3.1.16
   coenzyme A + 3-oxo-cis-hexadec-9-enoyl-CoA → acetyl-CoA + cis-tetradec-7-enoyl-CoA  (peroxisome)
   Genes: A0A1G4ME44_LACFM

345. acetyl-CoA C-acyltransferase (cis-dodec-5-enoyl-CoA) (r_2290), EC 2.3.1.16
   coenzyme A + 3-oxo-cis-tetradec-7-enoyl-CoA → acetyl-CoA + cis-dodec-5-enoyl-CoA  (peroxisome)
   Genes: A0A1G4ME44_LACFM

346. acetyl-CoA C-acyltransferase (cis-dec-3-enoyl-CoA) (r_2291), EC 2.3.1.16
   coenzyme A + 3-oxo-cis-dodec-5-enoyl-CoA → acetyl-CoA + cis-dec-3-enoyl-CoA  (peroxisome)
   Genes: A0A1G4ME44_LACFM

347. acetyl-CoA C-acyltransferase (cis-hexadec-7-enoyl-CoA) (r_2292), EC 2.3.1.16
   coenzyme A + 3-oxo-cis-octadec-9-enoyl-CoA → acetyl-CoA + cis-hexadec-7-enoyl-CoA  (peroxisome)
   Genes: A0A1G4ME44_LACFM

348. acetyl-CoA C-acyltransferase (cis-tetradec-5-enoyl-CoA) (r_2293), EC 2.3.1.16
   coenzyme A + 3-oxo-cis-hexadec-7-enoyl-CoA → acetyl-CoA + cis-tetradec-5-enoyl-CoA  (peroxisome)
   Genes: A0A1G4ME44_LACFM

349. acetyl-CoA C-acyltransferase (cis-dodec-3-enoyl-CoA) (r_2294), EC 2.3.1.16
   coenzyme A + 3-oxo-cis-tetradec-5-enoyl-CoA → acetyl-CoA + cis-dodec-3-enoyl-CoA  (peroxisome)
   Genes: A0A1G4ME44_LACFM

350. 2-deoxy-D-arabino-heptulosonate 7-phosphate synthetase (No1) (r_0020No1)
   D-erythrose 4-phosphate [mitochondrion] + H2O [mitochondrion] + phosphoenolpyruvate [mitochondrion] + 2.3742e-05 prot_A0A1G4MD64 [cytoplasm] → 7-phospho-2-dehydro-3-deoxy-D-arabino-heptonic acid [mitochondrion] + phosphate [mitochondrion]
   Genes: A0A1G4MD64_LACFM

351. 2-oxo-4-methyl-3-carboxypentanoate decarboxylation (No1) (r_0029No1)
   (2S)-2-isopropyl-3-oxosuccinate + H+ + 2.2474e-07 prot_A0A1G4M691 → 4-methyl-2-oxopentanoate + carbon dioxide  (cytoplasm)
   Genes: A0A1G4M691_LACFM

352. 2-oxo-4-methyl-3-carboxypentanoate decarboxylation (No1) (r_0030No1)
   (2S)-2-isopropyl-3-oxosuccinate [mitochondrion] + H+ [mitochondrion] + 2.2474e-07 prot_A0A1G4M691 [cytoplasm] → 4-methyl-2-oxopentanoate [mitochondrion] + carbon dioxide [mitochondrion]
   Genes: A0A1G4M691_LACFM

353. acetolactate synthase (arm) (arm_r_0097)
   H+ + 2 pyruvate → pmet_r_0097  (mitochondrion)
   Genes: (A0A1G4MF93_LACFM and A0A1G4MA37_LACFM) or A0A1G4MA37_LACFM

354. acetolactate synthase (No1) (r_0097No1)
   3.4507e-05 prot_A0A1G4MA37 [cytoplasm] + 3.4507e-05 prot_A0A1G4MF93 [cytoplasm] + pmet_r_0097 [mitochondrion] → 2-acetyllactic acid [mitochondrion] + carbon dioxide [mitochondrion]
   Genes: A0A1G4MF93_LACFM and A0A1G4MA37_LACFM

355. acetohydroxy acid isomeroreductase (No1) (r_0096No1)
   2-acetyllactic acid [mitochondrion] + H+ [mitochondrion] + NADPH [mitochondrion] + 0.00039683 prot_A0A1G4M849 [cytoplasm] → (R)-2,3-dihydroxy-3-methylbutanoate [mitochondrion] + NADP(+) [mitochondrion]
   Genes: A0A1G4M849_LACFM

356. dihydroxy-acid dehydratase (2,3-dihydroxy-3-methylbutanoate) (r_0352), EC 4.2.1.9
   (R)-2,3-dihydroxy-3-methylbutanoate → 3-methyl-2-oxobutanoate + H2O  (mitochondrion)
   Genes: A0A1G4M755_LACFM

357. acetolactate synthase (No2) (r_0097No2)
   3.4507e-05 prot_A0A1G4MA37 [cytoplasm] + pmet_r_0097 [mitochondrion] → 2-acetyllactic acid [mitochondrion] + carbon dioxide [mitochondrion]
   Genes: A0A1G4MA37_LACFM

358. acetyl-CoA synthetase nuclear (arm) (arm_r_0114)
   acetate + ATP + coenzyme A → pmet_r_0114  (nucleus)
   Genes: A0A1G4MJU6_LACFM or A0A1G4MCL2_LACFM

359. acetyl-CoA synthetase nuclear (No1) (r_0114No1)
   4.1708e-06 prot_A0A1G4MJU6 [cytoplasm] + pmet_r_0114 [nucleus] → acetyl-CoA [nucleus] + AMP [nucleus] + diphosphate [nucleus]
   Genes: A0A1G4MJU6_LACFM

360. homocitrate synthase (r_0543), EC 2.3.3.14
   2-oxoglutarate + acetyl-CoA + H2O → coenzyme A + H+ + homocitrate  (nucleus)
   Genes: A0A1G4MIE8_LACFM or A0A1G4MIE8_LACFM

361. acetyl-CoA synthetase nuclear (No2) (r_0114No2)
   4.1708e-06 prot_A0A1G4MCL2 [cytoplasm] + pmet_r_0114 [nucleus] → acetyl-CoA [nucleus] + AMP [nucleus] + diphosphate [nucleus]
   Genes: A0A1G4MCL2_LACFM

362. adenylate kinase (arm) (arm_r_0148)
   AMP + ATP → pmet_r_0148  (cytoplasm)
   Genes: A0A1G4M7N3_LACFM or A0A1G4MJL6_LACFM

363. adenylate kinase (No1) (r_0148No1)
   pmet_r_0148 + 5.5556e-06 prot_A0A1G4M7N3 → 2 ADP  (cytoplasm)
   Genes: A0A1G4M7N3_LACFM

364. adenylate kinase (No2) (r_0148No2)
   pmet_r_0148 + 5.5556e-06 prot_A0A1G4MJL6 → 2 ADP  (cytoplasm)
   Genes: A0A1G4MJL6_LACFM

365. aldehyde dehydrogenase (2-phenylethanol, NAD) (arm) (arm_r_0169)
   H+ + NADH + phenylacetaldehyde → pmet_r_0169  (cytoplasm)
   Genes: A0A1G4M7H2_LACFM or A0A1G4MF63_LACFM or A0A1G4MBD6_LACFM or A0A1G4MBD6_LACFM or A0A1G4MBM3_LACFM

366. aldehyde dehydrogenase (2-phenylethanol, NAD) (No1) (r_0169No1)
   8.0515e-06 prot_A0A1G4M7H2 + pmet_r_0169 → 2-phenylethanol + NAD  (cytoplasm)
   Genes: A0A1G4M7H2_LACFM

367. aldehyde dehydrogenase (2-phenylethanol, NAD) (No2) (r_0169No2)
   8.0515e-06 prot_A0A1G4MF63 + pmet_r_0169 → 2-phenylethanol + NAD  (cytoplasm)
   Genes: A0A1G4MF63_LACFM

368. aldehyde dehydrogenase (2-phenylethanol, NAD) (No3) (r_0169No3)
   8.0515e-06 prot_A0A1G4MBD6 + pmet_r_0169 → 2-phenylethanol + NAD  (cytoplasm)
   Genes: A0A1G4MBD6_LACFM

369. aldehyde dehydrogenase (2-phenylethanol, NAD) (No4) (r_0169No4)
   8.0515e-06 prot_A0A1G4MBM3 + pmet_r_0169 → 2-phenylethanol + NAD  (cytoplasm)
   Genes: A0A1G4MBD6_LACFM

370. catalase (No1) (r_0255No1)
   2 hydrogen peroxide + 2.2222e-09 prot_A0A1G4M6N1 → 2 H2O + oxygen  (cytoplasm)
   Genes: A0A1G4M6N1_LACFM

371. catalase (arm) (arm_r_0256)
   2 hydrogen peroxide → pmet_r_0256  (peroxisome)
   Genes: A0A1G4MGH2_LACFM or A0A1G4MI45_LACFM

372. catalase (No1) (r_0256No1)
   pmet_r_0256 [peroxisome] + 2.2222e-09 prot_A0A1G4MGH2 [cytoplasm] → 2 H2O [peroxisome] + oxygen [peroxisome]
   Genes: A0A1G4MGH2_LACFM

373. catalase (No2) (r_0256No2)
   pmet_r_0256 [peroxisome] + 2.2222e-09 prot_A0A1G4MI45 [cytoplasm] → 2 H2O [peroxisome] + oxygen [peroxisome]
   Genes: A0A1G4MI45_LACFM

374. formaldehyde dehydrogenase (No1) (r_0443No1)
   formaldehyde + glutathione + NAD + 3.1458e-06 prot_A0A1G4M7H2 → H+ + NADH + S-formylglutathione  (cytoplasm)
   Genes: A0A1G4M7H2_LACFM

375. hexokinase (D-fructose:ATP) (arm) (arm_r_0533)
   ATP + D-fructose → pmet_r_0533  (cytoplasm)
   Genes: A0A1G4M6F6_LACFM or A0A1G4MGK5_LACFM

376. hexokinase (D-fructose:ATP) (No1) (r_0533No1)
   pmet_r_0533 + 4.9781e-06 prot_A0A1G4M6F6 → ADP + D-fructose 6-phosphate + H+  (cytoplasm)
   Genes: A0A1G4M6F6_LACFM

377. hexokinase (D-fructose:ATP) (No2) (r_0533No2)
   pmet_r_0533 + 4.9781e-06 prot_A0A1G4MGK5 → ADP + D-fructose 6-phosphate + H+  (cytoplasm)
   Genes: A0A1G4MGK5_LACFM

378. hexokinase (D-glucose:ATP) (arm) (arm_r_0534)
   ATP + D-glucose → pmet_r_0534  (cytoplasm)
   Genes: A0A1G4M6F6_LACFM or A0A1G4MGT1_LACFM or A0A1G4MGK5_LACFM

379. hexokinase (D-glucose:ATP) (No1) (r_0534No1)
   4.9781e-06 prot_A0A1G4M6F6 + pmet_r_0534 → ADP + D-glucose 6-phosphate + H+  (cytoplasm)
   Genes: A0A1G4M6F6_LACFM

380. hexokinase (D-glucose:ATP) (No2) (r_0534No2)
   pmet_r_0534 + 4.9781e-06 prot_A0A1G4MGT1 → ADP + D-glucose 6-phosphate + H+  (cytoplasm)
   Genes: A0A1G4MGT1_LACFM

381. hexokinase (D-glucose:ATP) (No3) (r_0534No3)
   4.9781e-06 prot_A0A1G4MGK5 + pmet_r_0534 → ADP + D-glucose 6-phosphate + H+  (cytoplasm)
   Genes: A0A1G4MGK5_LACFM

382. hexokinase (D-mannose:ATP) (arm) (arm_r_0535)
   ATP + D-mannose → pmet_r_0535  (cytoplasm)
   Genes: A0A1G4M6F6_LACFM or A0A1G4MGK5_LACFM

383. hexokinase (D-mannose:ATP) (No1) (r_0535No1)
   4.9781e-06 prot_A0A1G4M6F6 + pmet_r_0535 → ADP + D-mannose 6-phosphate + H+  (cytoplasm)
   Genes: A0A1G4M6F6_LACFM

384. hexokinase (D-mannose:ATP) (No2) (r_0535No2)
   4.9781e-06 prot_A0A1G4MGK5 + pmet_r_0535 → ADP + D-mannose 6-phosphate + H+  (cytoplasm)
   Genes: A0A1G4MGK5_LACFM

385. isocitrate dehydrogenase (NADP+), peroxisomal (arm) (arm_r_0661)
   isocitrate + NADP(+) → pmet_r_0661  (peroxisome)
   Genes: A0A1G4MFD3_LACFM or A0A1G4MDN4_LACFM

386. isocitrate dehydrogenase (NADP+), peroxisomal (No1) (r_0661No1)
   4.7646e-06 prot_A0A1G4MFD3 [cytoplasm] + pmet_r_0661 [peroxisome] → 2-oxoglutarate [peroxisome] + carbon dioxide [peroxisome] + NADPH [peroxisome]
   Genes: A0A1G4MFD3_LACFM

387. aspartate transaminase (No1) (r_0218No1)
   2-oxoglutarate [peroxisome] + L-aspartate [peroxisome] + 8.6266e-07 prot_A0A1G4MA93 [cytoplasm] → L-glutamate [peroxisome] + oxaloacetate [peroxisome]
   Genes: A0A1G4MA93_LACFM

388. tyrosine transaminase (No1) (r_1065No1)
   3-(4-hydroxyphenyl)pyruvate [peroxisome] + L-glutamate [peroxisome] + 1.9841e-05 prot_A0A1G4MA93 [cytoplasm] → 2-oxoglutarate [peroxisome] + L-tyrosine [peroxisome]
   Genes: A0A1G4MA93_LACFM

389. L-erythro-4-hydroxyglutamate:2-oxoglutarate aminotransferase (No1) (r_0683No1)
   2-oxoglutarate [peroxisome] + erythro-4-hydroxy-L-glutamic acid [peroxisome] + 8.6266e-07 prot_A0A1G4MA93 [cytoplasm] → 4-hydroxy-2-oxoglutarate [peroxisome] + L-glutamate [peroxisome]
   Genes: A0A1G4MA93_LACFM

390. aspartate transaminase (reversible) (No1) (r_0218_REVNo1)
   L-glutamate [peroxisome] + oxaloacetate [peroxisome] + 4.8393e-07 prot_A0A1G4MA93 [cytoplasm] → 2-oxoglutarate [peroxisome] + L-aspartate [peroxisome]
   Genes: A0A1G4MA93_LACFM

391. malate dehydrogenase, peroxisomal (reversible) (No1) (r_0715_REVNo1)
   H+ [peroxisome] + NADH [peroxisome] + oxaloacetate [peroxisome] + 6.101e-08 prot_A0A1G4MAC3 [cytoplasm] → (S)-malate [peroxisome] + NAD [peroxisome]
   Genes: A0A1G4MAC3_LACFM

392. malate dehydrogenase, peroxisomal (No1) (r_0715No1)
   (S)-malate [peroxisome] + NAD [peroxisome] + 1.5432e-05 prot_A0A1G4MAC3 [cytoplasm] → H+ [peroxisome] + NADH [peroxisome] + oxaloacetate [peroxisome]
   Genes: A0A1G4MAC3_LACFM

393. isocitrate dehydrogenase (NADP+), peroxisomal (No2) (r_0661No2)
   4.7646e-06 prot_A0A1G4MDN4 [cytoplasm] + pmet_r_0661 [peroxisome] → 2-oxoglutarate [peroxisome] + carbon dioxide [peroxisome] + NADPH [peroxisome]
   Genes: A0A1G4MDN4_LACFM

394. L-hydroxyproline reductase (NADP) (No1) (r_0687No1)
   1-pyrroline-3-hydroxy-5-carboxylic acid + 2 H+ + NADPH + 4.0026e-07 prot_A0A1G4MIQ4 → L-proline + NADP(+)  (cytoplasm)
   Genes: A0A1G4MIQ4_LACFM

395. L-threonine deaminase (No1) (r_0693No1)
   L-threonine [mitochondrion] + 9.6787e-07 prot_A0A1G4M7E8 [cytoplasm] → 2-oxobutanoate [mitochondrion] + ammonium [mitochondrion]
   Genes: A0A1G4M7E8_LACFM

396. 2-aceto-2-hydroxybutanoate synthase (arm) (arm_r_0016)
   2-oxobutanoate + H+ + pyruvate → pmet_r_0016  (mitochondrion)
   Genes: (A0A1G4MF93_LACFM and A0A1G4MA37_LACFM) or A0A1G4MA37_LACFM

397. 2-aceto-2-hydroxybutanoate synthase (No1) (r_0016No1)
   pmet_r_0016 [mitochondrion] + 1.7253e-05 prot_A0A1G4MA37 [cytoplasm] + 1.7253e-05 prot_A0A1G4MF93 [cytoplasm] → (S)-2-acetyl-2-hydroxybutanoate [mitochondrion] + carbon dioxide [mitochondrion]
   Genes: A0A1G4MF93_LACFM and A0A1G4MA37_LACFM

398. ketol-acid reductoisomerase (2-aceto-2-hydroxybutanoate) (No1) (r_0669No1)
   (S)-2-acetyl-2-hydroxybutanoate [mitochondrion] + H+ [mitochondrion] + NADPH [mitochondrion] + 0.00039683 prot_A0A1G4M849 [cytoplasm] → (2R,3R)-2,3-dihydroxy-3-methylpentanoate [mitochondrion] + NADP(+) [mitochondrion]
   Genes: A0A1G4M849_LACFM

399. dihydroxy-acid dehydratase (2,3-dihydroxy-3-methylpentanoate) (r_0353), EC 4.2.1.9
   (2R,3R)-2,3-dihydroxy-3-methylpentanoate → (S)-3-methyl-2-oxopentanoate + H2O  (mitochondrion)
   Genes: A0A1G4M755_LACFM

400. 2-aceto-2-hydroxybutanoate synthase (No2) (r_0016No2)
   pmet_r_0016 [mitochondrion] + 1.7253e-05 prot_A0A1G4MA37 [cytoplasm] → (S)-2-acetyl-2-hydroxybutanoate [mitochondrion] + carbon dioxide [mitochondrion]
   Genes: A0A1G4MA37_LACFM

401. lanosterol synthase (No1) (r_0698No1)
   (S)-2,3-epoxysqualene + 7.6947e-07 prot_A0A1G4M6U7 → lanosterol  (cytoplasm)
   Genes: A0A1G4M6U7_LACFM

402. cytochrome P450 lanosterol 14-alpha-demethylase (NADP) (No1) (r_0317No1)
   2 H+ + lanosterol + 3 NADPH + 3 oxygen + 8.1699e-05 prot_A0A1G4M6V9 + 8.1699e-05 prot_A0A1G4MFR3 → 4,4-dimethyl-5alpha-cholesta-8,14,24-trien-3beta-ol + formate + 4 H2O + 3 NADP(+)  (cytoplasm)
   Genes: A0A1G4MFR3_LACFM and A0A1G4M6V9_LACFM

403. C-14 sterol reductase (r_0231), EC 1.3.1.70
   4,4-dimethyl-5alpha-cholesta-8,14,24-trien-3beta-ol + H+ + NADPH → 14-demethyllanosterol + NADP(+)  (cytoplasm)
   Genes: A0A1G4MCI9_LACFM

404. C-4 sterol methyl oxidase (4,4-dimethylzymosterol) (r_0241), EC 1.14.13.72
   14-demethyllanosterol + 3 H+ + 3 NADPH + 3 oxygen → 4beta-methylzymosterol-4alpha-carboxylic acid + 4 H2O + 3 NADP(+)  (cytoplasm)
   Genes: A0A1G4MD21_LACFM

405. C-3 sterol dehydrogenase (4-methylzymosterol) (r_0235), EC 1.1.1.170
   4beta-methylzymosterol-4alpha-carboxylic acid + NAD → 3-dehydro-4-methylzymosterol + carbon dioxide + H+ + NADH  (cytoplasm)
   Genes: A0A1G4MB12_LACFM

406. nucleoside diphosphate kinase (No1) (r_0796No1)
   ATP + dADP + 1.3323e-07 prot_A0A1G4MJ57 → ADP + dATP  (cytoplasm)
   Genes: A0A1G4MJ57_LACFM

407. nucleoside diphosphate kinase (No1) (r_0797No1)
   ATP + dCDP + 1.3323e-07 prot_A0A1G4MJ57 → ADP + dCTP  (cytoplasm)
   Genes: A0A1G4MJ57_LACFM

408. nucleoside diphosphate kinase (No1) (r_0798No1)
   ATP + dGDP + 1.3323e-07 prot_A0A1G4MJ57 → ADP + dGTP  (cytoplasm)
   Genes: A0A1G4MJ57_LACFM

409. nucleoside diphosphate kinase (No1) (r_0799No1)
   ATP + dTDP + 2.0886e-05 prot_A0A1G4MJ57 → ADP + dTTP  (cytoplasm)
   Genes: A0A1G4MJ57_LACFM

410. nucleoside diphosphate kinase (No1) (r_0800No1)
   ATP + GDP + 1.3323e-07 prot_A0A1G4MJ57 → ADP + GTP  (cytoplasm)
   Genes: A0A1G4MJ57_LACFM

411. nucleoside diphosphate kinase (No1) (r_0801No1)
   ATP + IDP + 1.3323e-07 prot_A0A1G4MJ57 → ADP + ITP  (cytoplasm)
   Genes: A0A1G4MJ57_LACFM

412. nucleoside-diphosphate kinase (ATP:UDP) (No1) (r_0811No1)
   ATP + UDP + 1.3323e-07 prot_A0A1G4MJ57 → ADP + UTP  (cytoplasm)
   Genes: A0A1G4MJ57_LACFM

413. proline oxidase (NAD) (No1) (r_0940No1)
   FAD [mitochondrion] + L-proline [mitochondrion] + 0.00015319 prot_A0A1G4MJV8 [cytoplasm] → 1-pyrroline-5-carboxylate [mitochondrion] + FADH2 [mitochondrion]
   Genes: A0A1G4MJV8_LACFM

414. pyrroline-5-carboxylate reductase (No1) (r_0957No1)
   1-pyrroline-5-carboxylate + 2 H+ + NADPH + 4.0026e-07 prot_A0A1G4MIQ4 → L-proline + NADP(+)  (cytoplasm)
   Genes: A0A1G4MIQ4_LACFM

415. pyruvate dehydrogenase (No1) (r_0961No1)
   coenzyme A [mitochondrion] + NAD [mitochondrion] + pyruvate [mitochondrion] + 3.9739e-06 prot_A0A1G4M885 [cytoplasm] + 3.9739e-06 prot_A0A1G4M705 [cytoplasm] + 3.9739e-06 prot_A0A1G4M9M1 [cytoplasm] + 3.9739e-06 prot_A0A1G4ME52 [cytoplasm] + 3.9739e-06 prot_A0A1G4MKI1 [cytoplasm] → acetyl-CoA [mitochondrion] + carbon dioxide [mitochondrion] + NADH [mitochondrion]
   Genes: A0A1G4M9M1_LACFM and A0A1G4MKI1_LACFM and A0A1G4M885_LACFM and A0A1G4M705_LACFM and A0A1G4ME52_LACFM

416. S-adenosyl-methionine delta-24-sterol-c-methyltransferase (No1) (r_0986No1)
   S-adenosyl-L-methionine + zymosterol + 0.025253 prot_A0A1G4MG67 → fecosterol + H+ + S-adenosyl-L-homocysteine  (cytoplasm)
   Genes: A0A1G4MG67_LACFM

417. C-8 sterol isomerase (r_0243), EC 5.-.-.-
   fecosterol → episterol  (cytoplasm)
   Genes: A0A1G4M953_LACFM

418. C-5 sterol desaturase (r_0242), EC 1.14.19.20
   episterol + H+ + NADPH + oxygen → ergosta-5,7,24(28)-trien-3beta-ol + 2 H2O + NADP(+)  (cytoplasm)
   Genes: A0A1G4M8A1_LACFM

419. C-22 sterol desaturase (NADP) (r_0233), EC 1.14.19.41
   ergosta-5,7,24(28)-trien-3beta-ol + H+ + NADPH + oxygen → ergosta-5,7,22,24(28)-tetraen-3beta-ol + 2 H2O + NADP(+)  (cytoplasm)
   Genes: A0A1G4MKY8_LACFM

420. sulfate adenylyltransferase (No1) (r_1025No1)
   ATP + H+ + sulphate + 0.00018643 prot_A0A1G4M6Z8 → 5'-adenylyl sulfate + diphosphate  (cytoplasm)
   Genes: A0A1G4M6Z8_LACFM

421. tetrahydrofolate aminomethyltransferase (No1) (r_1030No1)
   5,10-methenyl-THF [mitochondrion] + H2O [mitochondrion] + 3.0899e-07 prot_A0A1G4M885 [cytoplasm] + 3.0899e-07 prot_A0A1G4M992 [cytoplasm] + 3.0899e-07 prot_A0A1G4MCK6 [cytoplasm] + 3.0899e-07 prot_A0A1G4MCM7 [cytoplasm] → 5-formyltetrahydrofolic acid [mitochondrion] + H+ [mitochondrion]
   Genes: A0A1G4MCK6_LACFM and A0A1G4MCM7_LACFM and A0A1G4M885_LACFM and A0A1G4M992_LACFM

422. CAAX farnesyltransferase (No1) (r_0249No1)
   4-hydroxybenzoate + nonaprenyl diphosphate + 0.0023148 prot_A0A1G4MAJ9 + 0.0023148 prot_A0A1G4MDR1 → diphosphate + 2 H+ + nonaprenyl 4-hydroxybenzoate  (cytoplasm)
   Genes: A0A1G4MDR1_LACFM and A0A1G4MAJ9_LACFM

423. CAAX farnesyltransferase (reversible) (No1) (r_0249_REVNo1)
   diphosphate + 2 H+ + nonaprenyl 4-hydroxybenzoate + 0.0023148 prot_A0A1G4MAJ9 + 0.0023148 prot_A0A1G4MDR1 → 4-hydroxybenzoate + nonaprenyl diphosphate  (cytoplasm)
   Genes: A0A1G4MDR1_LACFM and A0A1G4MAJ9_LACFM

424. citrate to cis-aconitate(3-), cytoplasmic (arm) (arm_r_0303)
   citrate → pmet_r_0303  (cytoplasm)
   Genes: A0A1G4MGT4_LACFM or A0A1G4MAY9_LACFM

425. citrate to cis-aconitate(3-), cytoplasmic (No1) (r_0303No1)
   1.382e-10 prot_A0A1G4MGT4 + pmet_r_0303 → cis-aconitate + H2O  (cytoplasm)
   Genes: A0A1G4MGT4_LACFM

426. cis-aconitate(3-) to isocitrate (arm) (arm_r_2305)
   cis-aconitate + H2O → pmet_r_2305  (cytoplasm)
   Genes: A0A1G4MGT4_LACFM or A0A1G4MAY9_LACFM

427. cis-aconitate(3-) to isocitrate (No1) (r_2305No1)
   1.382e-10 prot_A0A1G4MGT4 + pmet_r_2305 → isocitrate  (cytoplasm)
   Genes: A0A1G4MGT4_LACFM

428. cis-aconitate(3-) to isocitrate (reversible) (arm) (arm_r_2305_REV)
   isocitrate → pmet_r_2305_REV  (cytoplasm)
   Genes: A0A1G4MGT4_LACFM or A0A1G4MAY9_LACFM

429. cis-aconitate(3-) to isocitrate (reversible) (No1) (r_2305_REVNo1)
   1.382e-10 prot_A0A1G4MGT4 + pmet_r_2305_REV → cis-aconitate + H2O  (cytoplasm)
   Genes: A0A1G4MGT4_LACFM

430. citrate to cis-aconitate(3-), cytoplasmic (reversible) (arm) (arm_r_0303_REV)
   cis-aconitate + H2O → pmet_r_0303_REV  (cytoplasm)
   Genes: A0A1G4MGT4_LACFM or A0A1G4MAY9_LACFM

431. citrate to cis-aconitate(3-), cytoplasmic (reversible) (No1) (r_0303_REVNo1)
   1.382e-10 prot_A0A1G4MGT4 + pmet_r_0303_REV → citrate  (cytoplasm)
   Genes: A0A1G4MGT4_LACFM

432. citrate to cis-aconitate(3-), cytoplasmic (reversible) (No2) (r_0303_REVNo2)
   1.382e-10 prot_A0A1G4MAY9 + pmet_r_0303_REV → citrate  (cytoplasm)
   Genes: A0A1G4MAY9_LACFM

433. cis-aconitate(3-) to isocitrate (reversible) (No2) (r_2305_REVNo2)
   1.382e-10 prot_A0A1G4MAY9 + pmet_r_2305_REV → cis-aconitate + H2O  (cytoplasm)
   Genes: A0A1G4MAY9_LACFM

434. cis-aconitate(3-) to isocitrate (No2) (r_2305No2)
   1.382e-10 prot_A0A1G4MAY9 + pmet_r_2305 → isocitrate  (cytoplasm)
   Genes: A0A1G4MAY9_LACFM

435. citrate to cis-aconitate(3-), cytoplasmic (No2) (r_0303No2)
   1.382e-10 prot_A0A1G4MAY9 + pmet_r_0303 → cis-aconitate + H2O  (cytoplasm)
   Genes: A0A1G4MAY9_LACFM

436. itaconate-CoA ligase (ADP-forming) (No1) (r_0668No1)
   ATP [mitochondrion] + coenzyme A [mitochondrion] + itaconate [mitochondrion] + 4.7241e-06 prot_A0A1G4MG36 [cytoplasm] + 4.7241e-06 prot_A0A1G4MJ41 [cytoplasm] → ADP [mitochondrion] + itaconyl-CoA [mitochondrion] + phosphate [mitochondrion]
   Genes: A0A1G4MJ41_LACFM and A0A1G4MG36_LACFM

437. itaconate-CoA ligase (ADP-forming) (reversible) (No1) (r_0668_REVNo1)
   ADP [mitochondrion] + itaconyl-CoA [mitochondrion] + phosphate [mitochondrion] + 1.2626e-05 prot_A0A1G4MG36 [cytoplasm] + 1.2626e-05 prot_A0A1G4MJ41 [cytoplasm] → ATP [mitochondrion] + coenzyme A [mitochondrion] + itaconate [mitochondrion]
   Genes: A0A1G4MJ41_LACFM and A0A1G4MG36_LACFM

438. nucleoside diphosphate kinase (No1) (r_0802No1)
   ATP + dIDP + 1.3323e-07 prot_A0A1G4MJ57 → ADP + dITP  (cytoplasm)
   Genes: A0A1G4MJ57_LACFM

439. nucleoside diphosphate kinase (reversible) (No1) (r_0802_REVNo1)
   ADP + dITP + 2.0886e-05 prot_A0A1G4MJ57 → ATP + dIDP  (cytoplasm)
   Genes: A0A1G4MJ57_LACFM

440. nucleoside diphosphate kinase (No1) (r_0803No1)
   ATP + dUDP + 1.3323e-07 prot_A0A1G4MJ57 → ADP + dUTP  (cytoplasm)
   Genes: A0A1G4MJ57_LACFM

441. nucleoside diphosphate kinase (reversible) (No1) (r_0803_REVNo1)
   ADP + dUTP + 2.0886e-05 prot_A0A1G4MJ57 → ATP + dUDP  (cytoplasm)
   Genes: A0A1G4MJ57_LACFM